Ubiquinone biosynthesis in Nitrobacter vulgaris

Class: Cofactor biosynthesis. Proteins placed by automatic annotation (unreviewed entries).

Member: 4-hydroxybenzoate polyprenyltransferase (EC 2.5.1.39). Genes: ubiA (B2M20_13735, A0A1V4HW68)
  all-trans-octaprenyl diphosphate + 4-hydroxybenzoate = 4-hydroxy-3-(all-trans-octaprenyl)benzoate + diphosphate [RHEA:27782]
Member: 2-methoxy-6-polyprenyl-1,4-benzoquinol methylase (EC 2.1.1.201); demethylmenaquinone methyltransferase (EC 2.1.1.163). Genes: ubiE (B2M20_00215, A0A1V4I3P4)
  a 2-methoxy-6-(all-trans-polyprenyl)benzene-1,4-diol + S-adenosyl-L-methionine = a 5-methoxy-2-methyl-3-(all-trans-polyprenyl)benzene-1,4-diol + S-adenosyl-L-homocysteine + H(+) [RHEA:28286]
  a 2-demethylmenaquinol + S-adenosyl-L-methionine = a menaquinol + S-adenosyl-L-homocysteine + H(+) [RHEA:42640]
Member: 3-demethylubiquinol 3-O-methyltransferase (EC 2.1.1.64); 2-polyprenyl-6-hydroxyphenol methylase (EC 2.1.1.222). Genes: ubiG (B2M20_02080, A0A1V4I3C5)
  a 3-demethylubiquinol + S-adenosyl-L-methionine = a ubiquinol + S-adenosyl-L-homocysteine + H(+) [RHEA:44380]
  a 3-(all-trans-polyprenyl)benzene-1,2-diol + S-adenosyl-L-methionine = a 2-methoxy-6-(all-trans-polyprenyl)phenol + S-adenosyl-L-homocysteine + H(+) [RHEA:31411]
Other members. Genes: B2M20_08085 (A0A1V4I084), B2M20_00220 (A0A1V4I3B2), B2M20_00435 (A0A1V4I3R8)
